Glutathione metabolism in Oceanobacillus picturae

Class: Sulfur metabolism. Proteins placed by automatic annotation (unreviewed entries).

Member: glutathione gamma-glutamate hydrolase (EC 3.4.19.13); gamma-glutamyltransferase (EC 2.3.2.2). Genes: ywrD (BN988_01900, W9AD05)
  an S-substituted glutathione + H2O = an S-substituted L-cysteinylglycine + L-glutamate [RHEA:59468]
  an N-terminal (5-L-glutamyl)-[peptide] + an alpha-amino acid = 5-L-glutamyl amino acid + an N-terminal L-alpha-aminoacyl-[peptide] [RHEA:23904]
  glutathione + H2O = L-cysteinylglycine + L-glutamate [RHEA:28807]
